# Chromatin organisation > post-translational histone modification > histone acetylation > NuA4 histone acetyltransferase complex > Piccolo module > component EPL1

Organism: Aegilops tauschii
Source: MapMan bin assignment (PLAZA 5.0)

Genes assigned to this bin (1):
- AET5Gv20438300

Identifier: 12.3.1.1.1.1
Parent bin: Chromatin organisation > post-translational histone modification > histone acetylation > NuA4 histone acetyltransferase complex > Piccolo module
